Organism: Mimulus guttatus
Source: PlantRegMap
Method: promoter motif matches that lie in conserved elements or pass the FunTFBS conservation filter

Targets with a functional binding site (FunTFBS) (2):
Migut.M01598 Migut.I01056

Targets with a motif in a conserved element (83):
Migut.A00230, Migut.A00756, Migut.A01220, Migut.A01221, Migut.A01228, Migut.A01241, Migut.B00001, Migut.B00654, Migut.C00303, Migut.C00918, Migut.C01061, Migut.C01106, Migut.D00052, Migut.D00381, Migut.D00459, Migut.D00460, Migut.D00562, Migut.D01381, Migut.D02120, Migut.D02380, Migut.D02490, Migut.E01074, Migut.E01419, Migut.E01528, Migut.E01529,
Migut.E01540, Migut.F00316, Migut.F00366, Migut.F00794, Migut.F01066, Migut.F01961, Migut.G00276, Migut.G00567, Migut.H00638, Migut.H01173, Migut.H01334, Migut.H02471, Migut.H02514, Migut.I00074, Migut.I00221, Migut.I00263, Migut.I00569, Migut.I00602, Migut.I00696, Migut.J00183, Migut.J00612, Migut.J00653, Migut.J01267, Migut.J01493, Migut.J01508,
Migut.J01707, Migut.K00068, Migut.K00259, Migut.K00528, Migut.K00896, Migut.K01221, Migut.K01381, Migut.L00056, Migut.L00255, Migut.L00364, Migut.L00510, Migut.L00570, Migut.L00582, Migut.L00770, Migut.M00201, Migut.M00888, Migut.M01055, Migut.M01530, Migut.M01708, Migut.N00094, Migut.N00313, Migut.N00643, Migut.N00922, Migut.N01113, Migut.N01173,
Migut.N01277, Migut.N02050, Migut.N02090, Migut.N02772, Migut.N02957, Migut.N03233, Migut.O00103, Migut.O00616

Regulon: Migut.N00133 targets
